Organism: Streptomyces paradoxus. Proteins placed by automatic annotation (unreviewed entries).

Member: enoyl-[acyl-carrier-protein] reductase (NADH) (EC 1.3.1.9). Genes: HNR57_007885 (A0A7W9WK85)
  a 2,3-saturated acyl-[ACP] + NAD(+) = a (2E)-enoyl-[ACP] + NADH + H(+) [RHEA:10240]

Pathway: mycolic acid biosynthesis (lipid metabolism) in Streptomyces paradoxus.
